Solute transport > carrier-mediated transport (part 2 of 2)
Arabidopsis thaliana, MapMan bin assignment (MapMan store resource 532)

Identifier: 24.2
Parent bin: Solute transport
Child terms with annotated genes: Solute transport > carrier-mediated transport > DMT superfamily (140); Solute transport > carrier-mediated transport > OPT family (18); Solute transport > carrier-mediated transport > ZIP family (17); Solute transport > carrier-mediated transport > VIT family (10); Solute transport > carrier-mediated transport > solute transporter (MTCC) (59); Solute transport > carrier-mediated transport > maltose transporter (MEX) (2); Solute transport > carrier-mediated transport > anion channel / anion:proton antiporter (CLC) (7); Solute transport > carrier-mediated transport > nucleoside transporter (ENT) (8); Solute transport > carrier-mediated transport > phosphate transporter (PHT2) (1); Solute transport > carrier-mediated transport > glycerate:glycolate transporter (PLGG1) (1); Solute transport > carrier-mediated transport > potassium/sodium cation transporter (HKT) (1); Solute transport > carrier-mediated transport > MFS superfamily (206); Solute transport > carrier-mediated transport > manganese/calcium cation transporter (BICAT) (5); Solute transport > carrier-mediated transport > fatty acid transporter (FAX) (4); Solute transport > carrier-mediated transport > MPC pyruvate carrier complex (4); Solute transport > carrier-mediated transport > plastidial nitrite transporter (NITR2) (2); Solute transport > carrier-mediated transport > plastidial iron permease (PIC1) (1); Solute transport > carrier-mediated transport > choline transporter (CHER/CTL1) (1); Solute transport > carrier-mediated transport > APC superfamily (120); Solute transport > carrier-mediated transport > MOP superfamily (58); Solute transport > carrier-mediated transport > BART superfamily (21); Solute transport > carrier-mediated transport > TOC superfamily (25); Solute transport > carrier-mediated transport > IT superfamily (18); Solute transport > carrier-mediated transport > CPA superfamily (42); Solute transport > carrier-mediated transport > CDF superfamily (29)

Solute transport > carrier-mediated transport > MFS superfamily, continued:
AT1G67300, AT4G34950, NRT2.5, AT3G16180, AT3G25260, PHT4;5

Solute transport > carrier-mediated transport > manganese/calcium cation transporter (BICAT) (5):
AT5G36290, AT1G68650, AT1G64150, AT4G13590, AT1G25520

Solute transport > carrier-mediated transport > fatty acid transporter (FAX) (4):
- AT1G50740 (Transmembrane proteins 14C)
- AT2G26240 (Transmembrane proteins 14C)
- AT3G20510 (Transmembrane proteins 14C)
- AT3G43520 (Transmembrane proteins 14C)

Solute transport > carrier-mediated transport > MPC pyruvate carrier complex (4):
AT4G05590, AT4G14695, AT4G22310, AT5G20090

Solute transport > carrier-mediated transport > plastidial nitrite transporter (NITR2) (2):
AT3G47980 AT5G62720

Solute transport > carrier-mediated transport > plastidial iron permease (PIC1) (1):
TIC21

Solute transport > carrier-mediated transport > choline transporter (CHER/CTL1) (1):
AT3G15380

Solute transport > carrier-mediated transport > APC superfamily (120):
- AAP1 (amino acid permease 1)
- AAP2 (amino acid permease 2)
- AAP3 (amino acid permease 3)
- AAP4 (amino acid permease 4)
- AAP5 (amino acid permease 5)
- AAP6 (amino acid permease 6)
- AAP7 (amino acid permease 7)
- AAP8 (amino acid permease 8)
- AAT1 (amino acid transporter 1)
- ANT1 (aromatic and neutral transporter 1)
- AST56 (STAS domain / Sulfate transporter family)
- AST91 (sulfate transporter 91)
- AT1G08230 (Transmembrane amino acid transporter family protein)
- AT1G25530 (Transmembrane amino acid transporter family protein)
- AT1G47670 (Transmembrane amino acid transporter family protein)
- AT1G48640 (Transmembrane amino acid transporter family protein)
- AT1G49960 (Xanthine/uracil permease family protein)
- AT1G60160 (Potassium transporter family protein)
- AT1G61270 (Transmembrane amino acid transporter family protein)
- AT1G65550 (Xanthine/uracil permease family protein)
- AT1G67640 (Transmembrane amino acid transporter family protein)
- AT1G71680 (Transmembrane amino acid transporter family protein)
- AT1G80510 (Transmembrane amino acid transporter family protein)
- AT2G05760 (Xanthine/uracil permease family protein)
- AT2G33260 (Tryptophan/tyrosine permease)
- AT2G34190 (Xanthine/uracil permease family protein)
- AT2G39130 (Transmembrane amino acid transporter family protein)
- AT2G40420 (Transmembrane amino acid transporter family protein)
- AT2G41190 (Transmembrane amino acid transporter family protein)
- AT2G42005 (Transmembrane amino acid transporter family protein)
- AT3G01760 (Transmembrane amino acid transporter family protein)
- AT3G06450 (HCO3- transporter family)
- AT3G09330 (Transmembrane amino acid transporter family protein)
- AT3G09340 (Transmembrane amino acid transporter family protein)
- AT3G28960 (Transmembrane amino acid transporter family protein)
- AT3G30390 (Transmembrane amino acid transporter family protein)
- AT3G54830 (Transmembrane amino acid transporter family protein)
- AT3G56200 (Transmembrane amino acid transporter family protein)
- AT3G62270 (HCO3- transporter family)
- AT4G32510 (HCO3- transporter family)
- AT4G38050 (Xanthine/uracil permease family protein)
- AT4G38250 (Transmembrane amino acid transporter family protein)
- AT5G02170 (Transmembrane amino acid transporter family protein)
- AT5G02180 (Transmembrane amino acid transporter family protein)
- AT5G14880 (Potassium transporter family protein)
- AT5G15240 (Transmembrane amino acid transporter family protein)
- AT5G16740 (Transmembrane amino acid transporter family protein)
- AT5G19500 (Tryptophan/tyrosine permease)
- AT5G25420 (Xanthine/uracil/vitamin C permease)
- AT5G25430 (HCO3- transporter family)
- AT5G38820 (Transmembrane amino acid transporter family protein)
- AT5G41800 (Transmembrane amino acid transporter family protein)
- AT5G49990 (Xanthine/uracil permease family protein)
- AT5G62890 (Xanthine/uracil permease family protein)
- AT5G65990 (Transmembrane amino acid transporter family protein)
- AUX1 (Transmembrane amino acid transporter family protein)
- AZG1 (AZA-guanine resistant1)
- AZG2 (Xanthine/uracil permease family protein)
- BAT1
- BOR1 (HCO3- transporter family)
- BOR4 (HCO3- transporter family)
- BOR5 (HCO3- transporter family)
- CAT2
- CAT3
- CAT4 (cationic amino acid transporter 4)
- CAT5 (cationic amino acid transporter 5)
- CAT6 (cationic amino acid transporter 6)
- CAT7 (cationic amino acid transporter 7)
- CAT8 (cationic amino acid transporter 8)
- CAT9 (cationic amino acid transporter 9)
- CCC1 (cation-chloride co-transporter 1)
- DUR3 (urea-proton symporter DEGRADATION OF UREA 3 (DUR3))
- HAK5 (high affinity K+ transporter 5)
- KT1
- KT2 (potassium transporter 2)
- KUP10 (K+ uptake permease 10)
- KUP11 (K+ uptake permease 11)
- KUP3 (K+ uptake transporter 3)
- KUP5 (K+ uptake permease 5)
- KUP6 (K+ uptake permease 6)
- KUP7 (K+ uptake permease 7)
- KUP9 (K+ uptake permease 9)
- LAX1 (uncharacterized protein)
- LAX2 (uncharacterized protein)
- LAX3 (uncharacterized protein)
- LHT1 (lysine histidine transporter 1)
- LHT2 (lysine histidine transporter 2)
- LHT7 (LYS/HIS transporter 7)
- MOT1 (molybdate transporter 1)
- MOT2 (sulfate transmembrane transporter)
- NAT12 (nucleobase-ascorbate transporter 12)
- NAT7 (nucleobase-ascorbate transporter 7)
- NAT8 (nucleobase-ascorbate transporter 8)
- NCS1 (permease, cytosine/purines, uracil, thiamine, allantoin family protein)
- NRAMP1 (natural resistance-associated macrophage protein 1)
- NRAMP2 (NRAMP metal ion transporter 2)
- NRAMP3 (natural resistance-associated macrophage protein 3)
- NRAMP4 (natural resistance associated macrophage protein 4)
- NRAMP5 (NRAMP metal ion transporter family protein)
- NRAMP6 (NRAMP metal ion transporter 6)
- PDE135 (Xanthine/uracil permease family protein)
- PROT1 (proline transporter 1)
- PROT2 (proline transporter 2)
- ProT3 (proline transporter 3)
- PUT1 (Amino acid permease family protein)
- PUT2 (Amino acid permease family protein)
- PUT4 (Amino acid permease family protein)
- PUT5 (Amino acid permease family protein)
- RMV1 (Amino acid permease family protein)
- SULTR1;1 (sulfate transporter 1;1)
- SULTR1;2 (sulfate transporter 1;2)
- SULTR1;3 (sulfate transporter 1;3)
- SULTR2;1 (slufate transporter 2;1)
- SULTR3;1 (sulfate transporter 3;1)
- SULTR3;2 (sulfate transporter 3;2)
- SULTR3;4 (sulfate transporter 3;4)
- SULTR3;5 (sulfate transporter 3;5)
- SULTR4;1 (sulfate transporter 4.1)
- SULTR4;2 (sulfate transporter 4;2)
- TRH1 (Potassium transporter family protein)

Solute transport > carrier-mediated transport > MOP superfamily (58):
- AT5G07630 (lipid transporter)
- AT1G71140 (MATE efflux family protein)
- FRD3 (MATE efflux family protein)
- AT1G33090 (MATE efflux family protein)
- ALF5 (MATE efflux family protein)
- AT1G15180 (MATE efflux family protein)
- AT1G47530 (MATE efflux family protein)
- AT5G52450 (MATE efflux family protein)
- AT1G33080 (MATE efflux family protein)
- AT5G44050 (MATE efflux family protein)
- AT2G04100 (MATE efflux family protein)
- ZF14 (MATE efflux family protein)
- AT1G23300 (MATE efflux family protein)
- AT1G66780 (MATE efflux family protein)
- AT1G51340 (MATE efflux family protein)
- AT4G22790 (MATE efflux family protein)
- AT3G23550 (MATE efflux family protein)
- AT3G03620 (MATE efflux family protein)
- AT2G04070 (MATE efflux family protein)
- RSH2
- AT1G33100 (MATE efflux family protein)
- AT1G15150 (MATE efflux family protein)
- ADS1
- AT1G33110 (MATE efflux family protein)
- AT1G64820 (MATE efflux family protein)
- AT5G65380 (MATE efflux family protein)
- AT2G04080 (MATE efflux family protein)
- AT2G21340 (MATE efflux family protein)
- AT2G04090 (MATE efflux family protein)
- AT3G26590 (MATE efflux family protein)
- AT5G19700 (MATE efflux family protein)
- AT2G04050 (MATE efflux family protein)
- AT4G21903 (MATE efflux family protein)
- AT2G38510 (MATE efflux family protein)
- AT1G71870 (MATE efflux family protein)
- AT5G49130 (MATE efflux family protein)
- EDS5 (MATE efflux family protein)
- AT5G38030 (MATE efflux family protein)
- AT1G11670 (MATE efflux family protein)
- AT5G10420 (MATE efflux family protein)
- AT5G52050 (MATE efflux family protein)
- AT4G38380 (MATE efflux family protein)
- AT2G34360 (MATE efflux family protein)
- AT1G61890 (MATE efflux family protein)
- AT5G17700 (MATE efflux family protein)
- AT3G21690 (MATE efflux family protein)
- DTX1 (MATE efflux family protein)
- AT4G23030 (MATE efflux family protein)
- TT12 (MATE efflux family protein)
- AT4G00350 (MATE efflux family protein)
- AT1G73700 (MATE efflux family protein)
- AT1G66760 (MATE efflux family protein)
- AT4G21910 (MATE efflux family protein)
- AT2G38330 (MATE efflux family protein)
- AT1G15170 (MATE efflux family protein)
- AT2G04066 (MATE efflux family protein)
- AT1G15160 (MATE efflux family protein)
- DTX35 (detoxifying efflux carrier 35)

Solute transport > carrier-mediated transport > BART superfamily (21):
AT1G20925, AT1G71090, AT1G76520, AT1G76530, AT1G78560, AT2G17500, AT3G25410, AT3G56160, AT4G22840, AT5G01990, AT5G65980, BASS2, BAT5, EIR1, PIN1, PIN3, PIN4, PIN5, PIN6, PIN7, PIN8

Solute transport > carrier-mediated transport > TOC superfamily (25):
- SWEET1 (Nodulin MtN3 family protein)
- SWEET11 (Nodulin MtN3 family protein)
- SAG29 (senescence-associated gene 29)
- AtVEX1 (Nodulin MtN3 family protein)
- SWEET9 (Nodulin MtN3 family protein)
- SWEET12 (bidirectional sugar transporter SWEET12-like protein)
- AT4G21250 (Sulfite exporter TauE/SafE family protein)
- AT2G36630 (Sulfite exporter TauE/SafE family protein)
- SWEET4 (Nodulin MtN3 family protein)
- AT2G16800 (high-affinity nickel-transport family protein)
- AT4G21260 (Sulfite exporter TauE/SafE family protein)
- AT1G11540 (Sulfite exporter TauE/SafE family protein)
- SWEET14 (Nodulin MtN3 family protein)
- SWEET8 (Nodulin MtN3 family protein)
- SWEET10 (Nodulin MtN3 family protein)
- AT1G61740 (Sulfite exporter TauE/SafE family protein)
- AT4G35080 (high-affinity nickel-transport family protein)
- SWEET7 (Nodulin MtN3 family protein)
- SWEET6 (Nodulin MtN3 family protein)
- SWEET3 (Nodulin MtN3 family protein)
- AT2G25737 (Sulfite exporter TauE/SafE family protein)
- SWEET17 (Nodulin MtN3 family protein)
- SWEET13 (Nodulin MtN3 family protein)
- SWEET16 (Nodulin MtN3 family protein)
- SWEET2 (Nodulin MtN3 family protein)

Solute transport > carrier-mediated transport > IT superfamily (18):
AT1G69480, NHD2, AT2G03250, DIT2.1, AT3G29060, AT1G14040, PHO1, SHB1, PHO1;H1, AT1G02260, AT2G03260, AT1G26730, AT2G03240, TDT, AT1G35350, NHD1, DiT2.2, DiT1

Solute transport > carrier-mediated transport > CPA superfamily (42):
- ATCHX1 (Cation/hydrogen exchanger family protein)
- ATCHX13 (Cation/hydrogen exchanger family protein)
- ATCHX5 (Cation/hydrogen exchanger family protein)
- ATCHX7 (Cation/hydrogen exchanger family protein)
- ATCHX8 (cation/hydrogen exchanger family protein)
- CHX10 (cation/H+ exchanger 10)
- CHX11 (cation/H+ exchanger 11)
- CHX12 (cation/H+ exchanger 12)
- CHX14 (cation/hydrogen exchanger 14)
- CHX15 (cation/hydrogen exchanger 15)
- CHX16 (cation/H+ exchanger 16)
- CHX17 (cation/H+ exchanger 17)
- CHX18 (cation/H+ exchanger 18)
- CHX19 (cation/H+ exchanger 19)
- CHX2 (cation/H+ exchanger 2)
- CHX20 (cation/H+ exchanger 20)
- CHX21 (cation/H+ exchanger 21)
- CHX23 (cation/H+ exchanger 23)
- CHX24 (cation/H+ exchanger 24)
- CHX25 (cation/H+ exchanger 25)
- CHX26 (cation/H+ exchanger 26)
- CHX27 (cation/H+ exchanger 27)
- chx28 (cation/hydrogen exchanger 28)
- CHX3 (cation/H+ exchanger 3)
- CHX4 (cation/H+ exchanger 4)
- CHX6A (cation/H+ exchanger 6A)
- CHX6B (cation/H+ exchanger 6B)
- CHX9 (cation/H+ exchanger 9)
- KEA1 (K+ efflux antiporter 1)
- KEA2 (K+ efflux antiporter 2)
- KEA3 (K+ efflux antiporter 3)
- KEA4 (K+ efflux antiporter 4)
- KEA5 (K+ efflux antiporter 5)
- KEA6 (K+ efflux antiporter 6)
- NHX1 (Na+/H+ exchanger 1)
- NHX2 (sodium hydrogen exchanger 2)
- NHX3 (Na+/H+ (sodium hydrogen) exchanger 3)
- NHX4 (sodium hydrogen exchanger 4)
- NHX5 (sodium hydrogen exchanger 5)
- NHX6 (Na+/H+ antiporter 6)
- NHX8 (Na+/H+ exchanger 8)
- SOS1 (sodium proton exchanger, putative (NHX7) (SOS1))

Solute transport > carrier-mediated transport > CDF superfamily (29):
- ZAT (zinc transporter)
- MTPB1 (metal tolerance protein B1)
- CAX1 (cation exchanger 1)
- MTP11 (Cation efflux family protein)
- AT5G17850 (Sodium/calcium exchanger family protein)
- AT2G34020 (Calcium-binding EF-hand family protein)
- CAX4 (cation exchanger 4)
- AT1G51610 (Cation efflux family protein)
- AT1G29020 (Calcium-binding EF-hand family protein)
- CAX5 (cation exchanger 5)
- CCX4 (cation calcium exchanger 4)
- CAX11 (cation exchanger 11)
- AT1G29025 (Calcium-binding EF-hand family protein)
- AT1G16310 (Cation efflux family protein)
- AT3G12100 (Cation efflux family protein)
- AT2G34030 (Calcium-binding EF-hand family protein)
- CAX9 (cation exchanger 9)
- CAX7 (calcium exchanger 7)
- CAX6 (vacuolar cation/proton exchanger)
- CAX3 (cation exchanger 3)
- AT1G53210 (sodium/calcium exchanger family protein / calcium-binding EF hand family protein)
- AT2G47830 (Cation efflux family protein)
- CAX2 (cation exchanger 2)
- MHX (magnesium/proton exchanger)
- AT2G04620 (zinc transporter-like protein)
- AT1G79520 (Cation efflux family protein)
- MTPA1 (Cation efflux family protein)
- AT3G58060 (Cation efflux family protein)
- MTPA2 (metal tolerance protein A2)
